MapMan bin: Lipid metabolism > glycerolipid biosynthesis > phosphatidylglycerol > phosphatidylglycerophosphate phosphatase (PGPP)
Species: Phyllostachys edulis
Database: MapMan bin assignment (PLAZA 5.0)
Identifier: 5.2.7.3
Parent bin: Lipid metabolism > glycerolipid biosynthesis > phosphatidylglycerol

Genes assigned to this bin (1):
- PH02Gene28630
